# Chlorocyclohexane and chlorobenzene degradation - Deinococcus aquaticus
KEGG pathway daqu00361
Organism: Deinococcus aquaticus (Prokaryotes > Bacteria > Deinococcota > Deinococcus)
The steps and any description are KEGG's general ones. This genome's genes are matched to them by orthology.
Class: Metabolism > Xenobiotics biodegradation and metabolism

## Reactions
  2,5-Dichloro-carboxymethylenebut-2-en-4-olide => 2,5-Dichloro-4-oxohex-2-enedioate. 2,5-Dichloro-carboxymethylenebut-2-en-4-olide + H2O <=> 2,5-Dichloro-4-oxohex-2-enedioate (R06835, EC 3.1.1.45). Catalysed by carboxymethylenebutenolidase: M8445_02020, M8445_05075.
  cis-2-Chloro-4-carboxymethylenebut-2-en-1,4-olide => 2-Chloromaleylacetate. cis-2-Chloro-4-carboxymethylenebut-2-en-1,4-olide + H2O <=> 2-Chloromaleylacetate (R05511, EC 3.1.1.45). Catalysed by carboxymethylenebutenolidase: M8445_02020, M8445_05075.
  trans-4-Carboxymethylenebut-2-en-4-olide => 2-Maleylacetate. trans-4-Carboxymethylenebut-2-en-4-olide + H2O <=> 2-Maleylacetate (R06838, EC 3.1.1.45). Catalysed by carboxymethylenebutenolidase: M8445_02020, M8445_05075.
  cis-4-Carboxymethylenebut-2-en-4-olide => 2-Maleylacetate. cis-4-Carboxymethylenebut-2-en-4-olide + H2O <=> 2-Maleylacetate (R03893, EC 3.1.1.45). Catalysed by carboxymethylenebutenolidase: M8445_02020, M8445_05075.
  Protoanemonin => cis-Acetylacrylate. Protoanemonin + H2O <=> cis-Acetylacrylate (R05510, EC 3.1.1.45). Catalysed by carboxymethylenebutenolidase: M8445_02020, M8445_05075.
  4-Chlorocatechol => 5-Chloro-2-hydroxymuconic semialdehyde. 4-Chlorocatechol + Oxygen <=> 5-Chloro-2-hydroxymuconic semialdehyde (R05406, EC 1.13.11.2). Catalysed by catechol 2,3-dioxygenase: M8445_08615.
  2,3,5-Trichlorodienelactone => 2,3,5-Trichloromaleylacetate. 2,3,5-Trichlorodienelactone + H2O <=> 2,3,5-Trichloromaleylacetate (R09136, EC 3.1.1.45). Catalysed by carboxymethylenebutenolidase: M8445_02020, M8445_05075.
